# Fatty acid biosynthesis - Desulfomarina profundi
KEGG pathway dbk00061
Organism: Desulfomarina profundi (Prokaryotes > Bacteria > Thermodesulfobacteriota > Desulfomarina)
Derived from the reference map by orthology, which does not show that the pathway is active here.
Only part of this genome's gene assignments is listed here.
Class: Metabolism > Lipid metabolism

Fatty acid biosynthesis, elongation (module M00083, complete in this genome):
(1) Acetyl-[acyl-carrier protein] + Malonyl-[acyl-carrier protein] => Acetoacetyl-[acp]. Acetyl-[acyl-carrier protein] + Malonyl-[acyl-carrier protein] <=> Acetoacetyl-[acp] + CO2 + Acyl-carrier protein (R04355, EC 2.3.1.179). Catalysed by 3-oxoacyl-[acyl-carrier-protein] synthase II: fabF-2 (DGMP_11140), fabF_1 (DGMP_14250), DGMP_23260, fabF_2 (DGMP_23650), DGMP_23780.
(2) Acetoacetyl-[acp] <=> (3R)-3-Hydroxybutanoyl-[acyl-carrier protein]. (3R)-3-Hydroxybutanoyl-[acyl-carrier protein] + NADP+ <=> Acetoacetyl-[acp] + NADPH + H+ (R04533, EC 1.1.1.100). Catalysed by 3-oxoacyl-[acyl-carrier protein] reductase: DGMP_11110, fabG_1 (DGMP_14210), DGMP_16030, DGMP_23570, fabG_2 (DGMP_23630).
(3) (3R)-3-Hydroxybutanoyl-[acyl-carrier protein] <=> But-2-enoyl-[acyl-carrier protein]. (3R)-3-Hydroxybutanoyl-[acyl-carrier protein] <=> But-2-enoyl-[acyl-carrier protein] + H2O (R04428, EC 4.2.1.59). Catalysed by 3-hydroxyacyl-[acyl-carrier-protein] dehydratase: fabZ (DGMP_12280), DGMP_14200, DGMP_23280, DGMP_23620.
(4) But-2-enoyl-[acyl-carrier protein] <=> Butyryl-[acp]. Butyryl-[acp] + NAD+ <=> But-2-enoyl-[acyl-carrier protein] + NADH + H+ (R04429, EC 1.3.1.9). Catalysed by enoyl-[acyl-carrier protein] reductase I: fabI (DGMP_33590). Alternatively: Butyryl-[acp] + NADP+ <=> But-2-enoyl-[acyl-carrier protein] + NADPH + H+ (R04430, EC 1.3.1.10). Catalysed by enoyl-[acyl-carrier protein] reductase I: fabI.
(5) Butyryl-[acp] + Malonyl-[acyl-carrier protein] => 3-Oxohexanoyl-[acp]. Butyryl-[acp] + Malonyl-[acyl-carrier protein] <=> 3-Oxohexanoyl-[acp] + CO2 + Acyl-carrier protein (R04952, EC 2.3.1.179). Catalysed by 3-oxoacyl-[acyl-carrier-protein] synthase II: fabF-2, fabF_1, DGMP_23260, fabF_2, DGMP_23780.
(6) 3-Oxohexanoyl-[acp] <=> (3R)-3-Hydroxyhexanoyl-[acyl-carrier protein]. (3R)-3-Hydroxyhexanoyl-[acyl-carrier protein] + NADP+ <=> 3-Oxohexanoyl-[acp] + NADPH + H+ (R04953, EC 1.1.1.100). Catalysed by 3-oxoacyl-[acyl-carrier protein] reductase: DGMP_11110, fabG_1, DGMP_16030, DGMP_23570, fabG_2.
(7) (3R)-3-Hydroxyhexanoyl-[acyl-carrier protein] <=> trans-Hex-2-enoyl-[acp]. (3R)-3-Hydroxyhexanoyl-[acyl-carrier protein] <=> trans-Hex-2-enoyl-[acp] + H2O (R04954, EC 4.2.1.59). Catalysed by 3-hydroxyacyl-[acyl-carrier-protein] dehydratase: fabZ, DGMP_14200, DGMP_23280, DGMP_23620.
(8) trans-Hex-2-enoyl-[acp] <=> Hexanoyl-[acp]. Hexanoyl-[acp] + NAD+ <=> trans-Hex-2-enoyl-[acp] + NADH + H+ (R04955, EC 1.3.1.9). Catalysed by enoyl-[acyl-carrier protein] reductase I: fabI. Alternatively: Hexanoyl-[acp] + NADP+ <=> trans-Hex-2-enoyl-[acp] + NADPH + H+ (R04956, EC 1.3.1.10). Catalysed by enoyl-[acyl-carrier protein] reductase I: fabI.
(9) Hexanoyl-[acp] + Malonyl-[acyl-carrier protein] => 3-Oxooctanoyl-[acp]. Hexanoyl-[acp] + Malonyl-[acyl-carrier protein] <=> 3-Oxooctanoyl-[acp] + CO2 + Acyl-carrier protein (R04957, EC 2.3.1.179). Catalysed by 3-oxoacyl-[acyl-carrier-protein] synthase II: fabF-2, fabF_1, DGMP_23260, fabF_2, DGMP_23780.
(10) 3-Oxooctanoyl-[acp] <=> (3R)-3-Hydroxyoctanoyl-[acyl-carrier protein]. (3R)-3-Hydroxyoctanoyl-[acyl-carrier protein] + NADP+ <=> 3-Oxooctanoyl-[acp] + NADPH + H+ (R04536, EC 1.1.1.100). Catalysed by 3-oxoacyl-[acyl-carrier protein] reductase: DGMP_11110, fabG_1, DGMP_16030, DGMP_23570, fabG_2.
(11) (3R)-3-Hydroxyoctanoyl-[acyl-carrier protein] <=> trans-Oct-2-enoyl-[acp]. (3R)-3-Hydroxyoctanoyl-[acyl-carrier protein] <=> trans-Oct-2-enoyl-[acp] + H2O (R04537, EC 4.2.1.59). Catalysed by 3-hydroxyacyl-[acyl-carrier-protein] dehydratase: fabZ, DGMP_14200, DGMP_23280, DGMP_23620.
(12) trans-Oct-2-enoyl-[acp] <=> Octanoyl-[acp]. Octanoyl-[acp] + NAD+ <=> trans-Oct-2-enoyl-[acp] + NADH + H+ (R04958, EC 1.3.1.9). Catalysed by enoyl-[acyl-carrier protein] reductase I: fabI. Alternatively: Octanoyl-[acp] + NADP+ <=> trans-Oct-2-enoyl-[acp] + NADPH + H+ (R04959, EC 1.3.1.10). Catalysed by enoyl-[acyl-carrier protein] reductase I: fabI.
(13) Octanoyl-[acp] + Malonyl-[acyl-carrier protein] => 3-Oxodecanoyl-[acp]. Octanoyl-[acp] + Malonyl-[acyl-carrier protein] <=> 3-Oxodecanoyl-[acp] + CO2 + Acyl-carrier protein (R04960, EC 2.3.1.179). Catalysed by 3-oxoacyl-[acyl-carrier-protein] synthase II: fabF-2, fabF_1, DGMP_23260, fabF_2, DGMP_23780.
(14) 3-Oxodecanoyl-[acp] <=> (3R)-3-Hydroxydecanoyl-[acyl-carrier protein]. (3R)-3-Hydroxydecanoyl-[acyl-carrier protein] + NADP+ <=> 3-Oxodecanoyl-[acp] + NADPH (R04534, EC 1.1.1.100). Catalysed by 3-oxoacyl-[acyl-carrier protein] reductase: DGMP_11110, fabG_1, DGMP_16030, DGMP_23570, fabG_2.
(15) (3R)-3-Hydroxydecanoyl-[acyl-carrier protein] <=> trans-Dec-2-enoyl-[acp]. (3R)-3-Hydroxydecanoyl-[acyl-carrier protein] <=> trans-Dec-2-enoyl-[acp] + H2O (R04535, EC 4.2.1.59). Catalysed by 3-hydroxyacyl-[acyl-carrier-protein] dehydratase: fabZ, DGMP_14200, DGMP_23280, DGMP_23620.
(16) trans-Dec-2-enoyl-[acp] <=> Decanoyl-[acp]. Decanoyl-[acp] + NAD+ <=> trans-Dec-2-enoyl-[acp] + NADH + H+ (R04961, EC 1.3.1.9). Catalysed by enoyl-[acyl-carrier protein] reductase I: fabI. Alternatively: Decanoyl-[acp] + NADP+ <=> trans-Dec-2-enoyl-[acp] + NADPH + H+ (R04962, EC 1.3.1.10). Catalysed by enoyl-[acyl-carrier protein] reductase I: fabI.
(17) Decanoyl-[acp] + Malonyl-[acyl-carrier protein] => 3-Oxododecanoyl-[acp]. Decanoyl-[acp] + Malonyl-[acyl-carrier protein] <=> 3-Oxododecanoyl-[acp] + CO2 + Acyl-carrier protein (R04963, EC 2.3.1.179). Catalysed by 3-oxoacyl-[acyl-carrier-protein] synthase II: fabF-2, fabF_1, DGMP_23260, fabF_2, DGMP_23780.
(18) 3-Oxododecanoyl-[acp] <=> (3R)-3-Hydroxydodecanoyl-[acyl-carrier protein]. (3R)-3-Hydroxydodecanoyl-[acyl-carrier protein] + NADP+ <=> 3-Oxododecanoyl-[acp] + NADPH + H+ (R04964, EC 1.1.1.100). Catalysed by 3-oxoacyl-[acyl-carrier protein] reductase: DGMP_11110, fabG_1, DGMP_16030, DGMP_23570, fabG_2.
(19) (3R)-3-Hydroxydodecanoyl-[acyl-carrier protein] <=> trans-Dodec-2-enoyl-[acp]. (3R)-3-Hydroxydodecanoyl-[acyl-carrier protein] <=> trans-Dodec-2-enoyl-[acp] + H2O (R04965, EC 4.2.1.59). Catalysed by 3-hydroxyacyl-[acyl-carrier-protein] dehydratase: fabZ, DGMP_14200, DGMP_23280, DGMP_23620.
(20) trans-Dodec-2-enoyl-[acp] <=> Dodecanoyl-[acyl-carrier protein]. Dodecanoyl-[acyl-carrier protein] + NAD+ <=> trans-Dodec-2-enoyl-[acp] + NADH + H+ (R04724, EC 1.3.1.9). Catalysed by enoyl-[acyl-carrier protein] reductase I: fabI. Alternatively: Dodecanoyl-[acyl-carrier protein] + NADP+ <=> trans-Dodec-2-enoyl-[acp] + NADPH + H+ (R04725, EC 1.3.1.10). Catalysed by enoyl-[acyl-carrier protein] reductase I: fabI.
(21) Dodecanoyl-[acyl-carrier protein] + Malonyl-[acyl-carrier protein] => 3-Oxotetradecanoyl-[acp]. Dodecanoyl-[acyl-carrier protein] + Malonyl-[acyl-carrier protein] <=> 3-Oxotetradecanoyl-[acp] + CO2 + Acyl-carrier protein (R04726, EC 2.3.1.179). Catalysed by 3-oxoacyl-[acyl-carrier-protein] synthase II: fabF-2, fabF_1, DGMP_23260, fabF_2, DGMP_23780.
(22) 3-Oxotetradecanoyl-[acp] <=> (3R)-3-Hydroxytetradecanoyl-[acyl-carrier protein]. (3R)-3-Hydroxytetradecanoyl-[acyl-carrier protein] + NADP+ <=> 3-Oxotetradecanoyl-[acp] + NADPH + H+ (R04566, EC 1.1.1.100). Catalysed by 3-oxoacyl-[acyl-carrier protein] reductase: DGMP_11110, fabG_1, DGMP_16030, DGMP_23570, fabG_2.
(23) (3R)-3-Hydroxytetradecanoyl-[acyl-carrier protein] <=> trans-Tetradec-2-enoyl-[acp]. (3R)-3-Hydroxytetradecanoyl-[acyl-carrier protein] <=> trans-Tetradec-2-enoyl-[acp] + H2O (R04568, EC 4.2.1.59). Catalysed by 3-hydroxyacyl-[acyl-carrier-protein] dehydratase: fabZ, DGMP_14200, DGMP_23280, DGMP_23620.
(24) trans-Tetradec-2-enoyl-[acp] <=> Tetradecanoyl-[acp]. Tetradecanoyl-[acp] + NAD+ <=> trans-Tetradec-2-enoyl-[acp] + NADH + H+ (R04966, EC 1.3.1.9). Catalysed by enoyl-[acyl-carrier protein] reductase I: fabI. Alternatively: Tetradecanoyl-[acp] + NADP+ <=> trans-Tetradec-2-enoyl-[acp] + NADPH + H+ (R04967, EC 1.3.1.10). Catalysed by enoyl-[acyl-carrier protein] reductase I: fabI.
(25) Tetradecanoyl-[acp] + Malonyl-[acyl-carrier protein] => 3-Oxohexadecanoyl-[acp]. Tetradecanoyl-[acp] + Malonyl-[acyl-carrier protein] <=> 3-Oxohexadecanoyl-[acp] + CO2 + Acyl-carrier protein (R04968, EC 2.3.1.179). Catalysed by 3-oxoacyl-[acyl-carrier-protein] synthase II: fabF-2, fabF_1, DGMP_23260, fabF_2, DGMP_23780.
(26) 3-Oxohexadecanoyl-[acp] <=> (3R)-3-Hydroxypalmitoyl-[acyl-carrier protein]. (3R)-3-Hydroxypalmitoyl-[acyl-carrier protein] + NADP+ <=> 3-Oxohexadecanoyl-[acp] + NADPH + H+ (R04543, EC 1.1.1.100). Catalysed by 3-oxoacyl-[acyl-carrier protein] reductase: DGMP_11110, fabG_1, DGMP_16030, DGMP_23570, fabG_2.
(27) (3R)-3-Hydroxypalmitoyl-[acyl-carrier protein] <=> trans-Hexadec-2-enoyl-[acp]. (3R)-3-Hydroxypalmitoyl-[acyl-carrier protein] <=> trans-Hexadec-2-enoyl-[acp] + H2O (R04544, EC 4.2.1.59). Catalysed by 3-hydroxyacyl-[acyl-carrier-protein] dehydratase: fabZ, DGMP_14200, DGMP_23280, DGMP_23620.
(28) trans-Hexadec-2-enoyl-[acp] <=> Hexadecanoyl-[acp]. Hexadecanoyl-[acp] + NAD+ <=> trans-Hexadec-2-enoyl-[acp] + NADH + H+ (R04969, EC 1.3.1.9). Catalysed by enoyl-[acyl-carrier protein] reductase I: fabI. Alternatively: Hexadecanoyl-[acp] + NADP+ <=> trans-Hexadec-2-enoyl-[acp] + NADPH + H+ (R04970, EC 1.3.1.10). Catalysed by enoyl-[acyl-carrier protein] reductase I: fabI.

Fatty acid biosynthesis, initiation (module M00082, partly present):
(1) Acetyl-CoA <=> Malonyl-CoA. ATP + Acetyl-CoA + HCO3- <=> ADP + Orthophosphate + Malonyl-CoA (R00742, EC 6.4.1.2). Catalysed by acetyl-CoA carboxylase carboxyl transferase subunit alpha: DGMP_26940.
(2) Malonyl-CoA => Malonyl-[acyl-carrier protein]. Malonyl-CoA + Acyl-carrier protein <=> CoA + Malonyl-[acyl-carrier protein] (R01626, EC 2.3.1.39). Catalysed by [acyl-carrier-protein] S-malonyltransferase: DGMP_16460.
(3) From the substrate of step 1: Acetyl-CoA => Acetyl-[acyl-carrier protein]. Reaction R01624.
(4) Acetyl-[acyl-carrier protein] + Malonyl-[acyl-carrier protein] => Acetoacetyl-[acp]. Reaction R04355 (fabF-2, fabF_1, DGMP_23260, fabF_2, DGMP_23780), as in step 1 of module M00083.
  Alternative to steps 3-4: Acetyl-CoA + Malonyl-[acyl-carrier protein] => Acetoacetyl-[acp]. Acetyl-CoA + Malonyl-[acyl-carrier protein] <=> Acetoacetyl-[acp] + CoA + CO2 (R10707, EC 2.3.1.180). Catalysed by 3-oxoacyl-[acyl-carrier-protein] synthase III: fabH_1 (DGMP_11070), darB (DGMP_23430).

Further reactions:
  Hexadecanoic acid => Palmitoyl-CoA. ATP + Hexadecanoic acid + CoA <=> AMP + Palmitoyl-CoA + Diphosphate (R01280, EC 6.2.1.3). Catalysed by long-chain-fatty-acid---CoA ligase: DGMP_02870, DGMP_30300, DGMP_31310, DGMP_37570.
  Acyl-[acyl-carrier protein] + Malonyl-[acyl-carrier protein] => 3-Oxoacyl-[acyl-carrier protein]. Acyl-[acyl-carrier protein] + Malonyl-[acyl-carrier protein] <=> 3-Oxoacyl-[acyl-carrier protein] + CO2 + Acyl-carrier protein (R02768, EC 2.3.1.179). Catalysed by 3-oxoacyl-[acyl-carrier-protein] synthase II: fabF-2, fabF_1, DGMP_23260, fabF_2, DGMP_23780.
  3-Oxoacyl-[acyl-carrier protein] <=> (3R)-3-Hydroxyacyl-[acyl-carrier protein]. (3R)-3-Hydroxyacyl-[acyl-carrier protein] + NADP+ <=> 3-Oxoacyl-[acyl-carrier protein] + NADPH + H+ (R02767, EC 1.1.1.100). Catalysed by 3-oxoacyl-[acyl-carrier protein] reductase: DGMP_11110, fabG_1, DGMP_16030, DGMP_23570, fabG_2.
  (3R)-3-Hydroxyacyl-[acyl-carrier protein] <=> trans-2,3-Dehydroacyl-[acyl-carrier protein]. (3R)-3-Hydroxyacyl-[acyl-carrier protein] <=> trans-2,3-Dehydroacyl-[acyl-carrier protein] + H2O (R10208, EC 4.2.1.59). Catalysed by 3-hydroxyacyl-[acyl-carrier-protein] dehydratase: fabZ, DGMP_14200, DGMP_23280, DGMP_23620.
  trans-2,3-Dehydroacyl-[acyl-carrier protein] <=> Acyl-[acyl-carrier protein]. Acyl-[acyl-carrier protein] + NAD+ <=> trans-2,3-Dehydroacyl-[acyl-carrier protein] + NADH + H+ (R01403, EC 1.3.1.9). Catalysed by enoyl-[acyl-carrier protein] reductase I: fabI.
  trans-2,3-Dehydroacyl-[acyl-carrier protein] <=> Acyl-[acyl-carrier protein]. Acyl-[acyl-carrier protein] + NADP+ <=> trans-2,3-Dehydroacyl-[acyl-carrier protein] + NADPH + H+ (R01404, EC 1.3.1.10). Catalysed by enoyl-[acyl-carrier protein] reductase I: fabI.
  Hexadecanoyl-[acp] + Malonyl-[acyl-carrier protein] => 3-Oxostearoyl-[acp]. Hexadecanoyl-[acp] + Malonyl-[acyl-carrier protein] <=> 3-Oxostearoyl-[acp] + Acyl-carrier protein + CO2 (R07762, EC 2.3.1.179). Catalysed by 3-oxoacyl-[acyl-carrier-protein] synthase II: fabF-2, fabF_1, DGMP_23260, fabF_2, DGMP_23780.
  3-Oxostearoyl-[acp] <=> (3R)-3-Hydroxyoctadecanoyl-[acyl-carrier protein]. 3-Oxostearoyl-[acp] + NADPH + H+ <=> (3R)-3-Hydroxyoctadecanoyl-[acyl-carrier protein] + NADP+ (R07763, EC 1.1.1.100). Catalysed by 3-oxoacyl-[acyl-carrier protein] reductase: DGMP_11110, fabG_1, DGMP_16030, DGMP_23570, fabG_2.
  (3R)-3-Hydroxyoctadecanoyl-[acyl-carrier protein] <=> (2E)-Octadecenoyl-[acp]. (3R)-3-Hydroxyoctadecanoyl-[acyl-carrier protein] <=> (2E)-Octadecenoyl-[acp] + H2O (R07764, EC 2.3.1.-, 4.2.1.-). Catalysed by 3-hydroxyacyl-[acyl-carrier-protein] dehydratase: fabZ, DGMP_14200, DGMP_23280, DGMP_23620.
  (2E)-Octadecenoyl-[acp] <=> Octadecanoyl-[acyl-carrier protein]. (2E)-Octadecenoyl-[acp] + NADH + H+ <=> Octadecanoyl-[acyl-carrier protein] + NAD+ (R07765, EC 1.3.1.9). Catalysed by enoyl-[acyl-carrier protein] reductase I: fabI.
  Long-chain fatty acid => Long-chain acyl-CoA. ATP + Long-chain fatty acid + CoA <=> AMP + Diphosphate + Long-chain acyl-CoA (R00390, EC 6.2.1.3). Catalysed by long-chain-fatty-acid---CoA ligase: DGMP_02870, DGMP_30300, DGMP_31310, DGMP_37570.

Modules complete in this genome:
  beta-Oxidation, acyl-CoA synthesis (M00086)
  Fatty acid biosynthesis, elongation (M00083)
